RNA degradation - Thermodesulfobacterium geofontis
KEGG pathway top03018
Organism: Thermodesulfobacterium geofontis (Prokaryotes > Bacteria > Thermodesulfobacteriota > Thermodesulfobacterium)
Projected from a reference pathway through KEGG orthologs, so not all of it need apply to this organism.
Class: Genetic Information Processing > Folding, sorting and degradation

The correct processing, quality control and turnover of cellular RNA molecules are critical to many aspects in the expression of genetic information. In eukaryotes, two major pathways of mRNA decay exist and both pathways are initiated by poly(A) shortening of the mRNA. In the 5' to 3' pathway, this is followed by decapping which then permits the 5' to 3' exonucleolytic degradation of transcripts. In the 3' to 5' pathway, the exosome, a large multisubunit complex, plays a key role. The exosome exists in archaeal cells, too. In bacteria, endoribonuclease E, a key enzyme involved in RNA decay and processing, organizes a protein complex called degradosome. RNase E or R interacts with the phosphate-dependent exoribonuclease polynucleotide phosphorylase, DEAD-box helicases, and additional factors in the RNA-degrading complex.

## Genes
- TOPB45_0128: Enolase [K01689; EC 4.2.1.11]
- TOPB45_1161: Polyribonucleotide nucleotidyltransferase [K00962; EC 2.7.7.8]
- TOPB45_1154: ribonuclease R [K12573; EC 3.1.13.1]
- TOPB45_0788: transcription termination factor Rho [K03628]
- TOPB45_1594: 2,3 cyclic-nucleotide 2-phosphodiesterase [K18682; EC 3.1.-.-]
- TOPB45_1305: 6-phosphofructokinase [K00850; EC 2.7.1.11]
- TOPB45_1533: Chaperone protein dnaK [K04043]
- TOPB45_1393: 60 kDa chaperonin [K04077; EC 5.6.1.7]
